# Zosma18g01100 targets

Organism: Zostera marina
Source: PlantRegMap
Method: promoter scan with the factor's binding motif, no further support

Genes with the motif in their promoter (186):
Zosma30g00010, Zosma733g00020, Zosma186g00100, Zosma5g01640, Zosma148g00070, Zosma84g00580, Zosma62g00330, Zosma253g00010, Zosma29g01270, Zosma208g00170, Zosma73g00010, Zosma85g00500, Zosma25g00950, Zosma19g01060, Zosma303g00060, Zosma197g00070, Zosma26g00340, Zosma6476g00010, Zosma105g00580, Zosma3g00030, Zosma44g01220, Zosma106g00290, Zosma43g00180, Zosma29g00770, Zosma77g00780,
Zosma2g00860, Zosma96g00150, Zosma31g01430, Zosma220g00120, Zosma5g02470, Zosma35g00220, Zosma22g00070, Zosma109g00320, Zosma24g00750, Zosma68g00460, Zosma2g02310, Zosma41g00850, Zosma35g00800, Zosma191g00030, Zosma35g00810, Zosma211g00200, Zosma126g00060, Zosma71g00460, Zosma24g00070, Zosma14g01810, Zosma18g00910, Zosma44g01190, Zosma576g00010, Zosma48g00330, Zosma20g00360,
Zosma96g00130, Zosma169g00030, Zosma82g00070, Zosma85g01250, Zosma22g00570, Zosma401g00160, Zosma66g00410, Zosma235g00170, Zosma65g00380, Zosma15g01350, Zosma114g00360, Zosma56g01550, Zosma8g00310, Zosma6g02370, Zosma102g00040, Zosma271g00160, Zosma1g00450, Zosma434g00040, Zosma246g00240, Zosma24g00740, Zosma15g01480, Zosma175g00200, Zosma33g00330, Zosma25g01310, Zosma86g00420,
Zosma251g00170, Zosma341g00020, Zosma72g00450, Zosma88g00130, Zosma334g00090, Zosma159g00490, Zosma44g01120, Zosma161g00630, Zosma185g00400, Zosma10g01120, Zosma82g00060, Zosma340g00210, Zosma200g00060, Zosma30g00810, Zosma15g00580, Zosma354g00050, Zosma89g01220, Zosma3g00760, Zosma141g00060, Zosma76g00010, Zosma95g00670, Zosma310g00020, Zosma61g00090, Zosma355g00040, Zosma78g00740,
Zosma123g00290, Zosma1g02480, Zosma58g00810, Zosma148g00210, Zosma18g00720, Zosma96g00490, Zosma2g02320, Zosma178g00430, Zosma25g00700, Zosma175g00320, Zosma234g00010, Zosma78g00290, Zosma86g00440, Zosma97g00030, Zosma15g01060, Zosma5g02180, Zosma156g00480, Zosma324g00130, Zosma117g00710, Zosma125g00620, Zosma176g00350, Zosma197g00100, Zosma44g01200, Zosma22g00060, Zosma134g00030,
Zosma60g00410, Zosma36g00220, Zosma212g00010, Zosma56g01540, Zosma246g00110, Zosma24g00790, Zosma113g00310, Zosma185g00550, Zosma216g00350, Zosma228g00230, Zosma206g00030, Zosma114g01050, Zosma60g00320, Zosma344g00120, Zosma155g00140, Zosma1g03650, Zosma172g00420, Zosma20g00030, Zosma36g00200, Zosma97g00890, Zosma98g00240, Zosma41g01230, Zosma81g00560, Zosma11g01210, Zosma18g00850,
Zosma29g00820, Zosma164g00070, Zosma188g00130, Zosma221g00290, Zosma37g00350, Zosma257g00030, Zosma80g00060, Zosma2g01150, Zosma116g00570, Zosma287g00160, Zosma132g00630, Zosma5g00970, Zosma31g00450, Zosma325g00040, Zosma42g01090, Zosma138g00150, Zosma15g01260, Zosma154g00420, Zosma5g00950, Zosma81g00520, Zosma222g00210, Zosma45g00180, Zosma302g00080, Zosma460g00060, Zosma36g00280,
Zosma94g00120, Zosma2g01780, Zosma82g00180, Zosma86g00430, Zosma114g00150, Zosma114g01040, Zosma33g01160, Zosma537g00020, Zosma134g00010, Zosma10g00640, Zosma44g00780
